XMP biosynthesis via de novo pathway in Orlajensenia flava

Class: Purine metabolism. Proteins placed by automatic annotation (unreviewed entries).

Sub-pathway: XMP from IMP
Step 1 of 1: IMP dehydrogenase (EC 1.1.1.205). Genes: guaB (E6C70_07415, A0A4S4FWG9)
  IMP + NAD(+) + H2O = XMP + NADH + H(+) [RHEA:11708]
